N-acetylneuraminate degradation in Pseudarthrobacter equi

Class: Amino-sugar metabolism. Proteins placed by automatic annotation (unreviewed entries).

Sub-pathway: D-fructose 6-phosphate from N-acetylneuraminate
Step 3 of 5: N-acylglucosamine-6-phosphate 2-epimerase (EC 5.1.3.9). Genes: nanE (SAMN04489743_3837, A0A1H2BNP6)
  an N-acyl-D-glucosamine 6-phosphate = an N-acyl-D-mannosamine 6-phosphate [RHEA:23932]
Step 5 of 5: glucosamine-6-phosphate deaminase (EC 3.5.99.6). Genes: nagB (SAMN04489743_2730, A0A1H2A1E2)
  alpha-D-glucosamine 6-phosphate + H2O = beta-D-fructose 6-phosphate + NH4(+) [RHEA:12172]
